Organism: Selaginella moellendorffii
Source: MapMan bin assignment (PLAZA 5.0)

Genes assigned to this bin (1):
- SMO165G0159

MapMan bin: RNA processing > pre-mRNA splicing > U2-type-intron-specific major spliceosome > U2 small nuclear ribonucleoprotein particle (snRNP) > pre-mRNA splicing factor (PHF5)
Identifier: 16.2.1.2.5
Parent bin: RNA processing > pre-mRNA splicing > U2-type-intron-specific major spliceosome > U2 small nuclear ribonucleoprotein particle (snRNP)
